Pathway: Exopolysaccharide biosynthesis - Nanohaloarchaea archaeon SG9
KEGG pathway nac00543
Organism: Nanohaloarchaea archaeon SG9 (Prokaryotes > Archaea > Methanobacteriota > unclassified Nanohaloarchaea)
The steps and any description are KEGG's general ones. This genome's genes are matched to them by orthology.
Class: Metabolism > Glycan biosynthesis and metabolism

Genes:
  AQV86_01960: hypothetical protein [K11936; EC 2.4.1.-]
